One subsystem of EMBL GEMs Planococcus maritimus Y42, a genome-scale metabolic model of Planococcus maritimus Y42: 3 reactions and 8 genes.
The model file names no subsystems; reactions are grouped by the subsystem or pathway that their identifiers have in BiGG, VMH, KEGG or MetaCyc, so a group may be only a fragment of its pathway.

reaction | equation | compartment | EC | gene rule | PMID
Acyl-CoA dehydrogenase (butanoyl-CoA) | Crotonoyl-CoA + H+ + NADH => Butanoyl-CoA + NAD+ | cytosol | 1.3.99.2 | WP_077587782.1 or WP_077588562.1 or WP_077588862.1 or WP_077590193.1 or WP_077590194.1 | -
Acyl-CoA dehydrogenase (hexanoyl-CoA) | H+ + Trans-Hex-2-enoyl-CoA + NADH => Hexanoyl-CoA (n-C6:0CoA) + NAD+ | cytosol | 1.3.1.44 | WP_077587782.1 or WP_077590193.1 or WP_077590194.1 | -
Fatty acid  CoA ligase  tetradecanoate | ATP + CoA + Tetradecanoate (n-C14:0) => AMP + Diphosphate + Tetradecanoyl-CoA (n-C14:0CoA) | cytosol | - | WP_077587911.1 or WP_077588460.1 or WP_077588724.1 | -

Genes: WP_077587782.1, WP_077588562.1, WP_077588862.1, WP_077590193.1, WP_077590194.1, WP_077587911.1, WP_077588460.1, WP_077588724.1

Subsystem: Fatty Acid Degradation